L-isoleucine biosynthesis in Nitratireductor aquibiodomus

Class: Amino-acid biosynthesis. Proteins placed by automatic annotation (unreviewed entries).

Sub-pathway: 2-oxobutanoate from L-threonine
Step 1 of 1: threonine ammonia-lyase (EC 4.3.1.19). Genes: ilvA (SAMN05216452_0737, A0A1H4IXJ2)
  L-threonine = 2-oxobutanoate + NH4(+) [RHEA:22108]

Sub-pathway: 2-oxobutanoate from pyruvate
Step 1 of 3: (R)-citramalate synthase (EC 2.3.3.21). Genes: SAMN05216452_3770 (A0A1H4NGN3)
  pyruvate + acetyl-CoA + H2O = (3R)-citramalate + CoA + H(+) [RHEA:19045]

Sub-pathway: L-isoleucine from 2-oxobutanoate
Step 1 of 4: acetolactate synthase (EC 2.2.1.6). Genes: SAMN05216452_0849 (A0A1H4J0G3), SAMN05216452_0848 (A0A1H4J2C3)
  2 pyruvate + H(+) = (2S)-2-acetolactate + CO2 [RHEA:25249]
Step 2 of 4: ketol-acid reductoisomerase (NADP(+)) (EC 1.1.1.86); ketol-acid reductoisomerase [NAD(P)(+)] (EC 1.1.1.383). Genes: ilvC (SAMN05216452_0839, A0A1H4J015)
  (2R)-2,3-dihydroxy-3-methylbutanoate + NADP(+) = (2S)-2-acetolactate + NADPH + H(+) [RHEA:22068]
  (2R,3R)-2,3-dihydroxy-3-methylpentanoate + NADP(+) = (S)-2-ethyl-2-hydroxy-3-oxobutanoate + NADPH + H(+) [RHEA:13493]
Step 3 of 4: dihydroxy-acid dehydratase (EC 4.2.1.9). Genes: ilvD (SAMN05216452_0708, A0A1H4IX61), ilvD (SAMN05216452_1787, A0A1H4JXR3)
  (2R)-2,3-dihydroxy-3-methylbutanoate = 3-methyl-2-oxobutanoate + H2O [RHEA:24809]
  (2R,3R)-2,3-dihydroxy-3-methylpentanoate = (S)-3-methyl-2-oxopentanoate + H2O [RHEA:27694]
Step 4 of 4: branched-chain-amino-acid transaminase (EC 2.6.1.42). Genes: ilvE (SAMN05216452_1080, A0A1H4J924)
  L-leucine + 2-oxoglutarate = 4-methyl-2-oxopentanoate + L-glutamate [RHEA:18321]
  L-valine + 2-oxoglutarate = 3-methyl-2-oxobutanoate + L-glutamate [RHEA:24813]
  L-isoleucine + 2-oxoglutarate = (S)-3-methyl-2-oxopentanoate + L-glutamate [RHEA:24801]
